Organism: Rattus norvegicus (translated from human by orthology)
Evidence: text mining, prediction, high-throughput screens or automatic expansion of pathway diagrams; not curated as such by hand

Text-mined or predicted regulation:
Transcription factors without a cited paper, each regulates transcription of [this gene product]: A0A8I5ZMQ8, E2f4, Egr1, Esr1, Ets1, Fos, Foxa1, Gata2, Hnf4a, Mitf, Prdm14, Tfap2c [PAZAR, DoRothEA confidence D]; A6ILF7, Esr2, Nfatc1, Nfyb, Setdb1, Sox10, Zfx [ReMap, DoRothEA confidence D]; E2f6 [ENCODE-proximal]

Target: Zfp644
Identifier: A0A8I6A9B0